Tetrahydrofolylpolyglutamate biosynthesis in Chloropsis cyanopogon

Class: Cofactor biosynthesis. Proteins placed by automatic annotation (unreviewed entries).

Member: tetrahydrofolate synthase (EC 6.3.2.17). Genes: Fpgs (CHLCYA_R04359, A0A852ADQ8)
  (6S)-5,6,7,8-tetrahydrofolyl-(gamma-L-Glu)(n) + L-glutamate + ATP = (6S)-5,6,7,8-tetrahydrofolyl-(gamma-L-Glu)(n+1) + ADP + phosphate + H(+) [RHEA:10580]
